Siroheme biosynthesis in Tenacibaculum soleae

Class: Porphyrin-containing compound metabolism. Proteins placed by automatic annotation (unreviewed entries).

Sub-pathway: sirohydrochlorin from precorrin-2
Step 1 of 1: precorrin-2 dehydrogenase (EC 1.3.1.76). Genes: BA195_13005 (A0A1B9XWL6)
  precorrin-2 + NAD(+) = sirohydrochlorin + NADH + 2 H(+) [RHEA:15613]
